# Homologous recombination - Myotis davidii (David's myotis)
KEGG pathway myd03440
Organism: Myotis davidii (David's myotis) (Eukaryotes > Animals > Mammals > Chiroptera)
Derived from the reference map by orthology, which does not show that the pathway is active here.
Class: Genetic Information Processing > Replication and repair

Homologous recombination (HR) is essential for the accurate repair of DNA double-strand breaks (DSBs), potentially lethal lesions. HR takes place in the late S-G2 phase of the cell cycle and involves the generation of a single-stranded region of DNA, followed by strand invasion, formation of a Holliday junction, DNA synthesis using the intact strand as a template, branch migration and resolution. It is investigated that RecA/Rad51 family proteins play a central role. The breast cancer susceptibility protein Brca2 and the RecQ helicase BLM (Bloom syndrome mutated) are tumor suppressors that maintain genome integrity, at least in part, through HR.

Interactions and regulation (reference wiring, genes placed by orthology):
* Key: -> activation, -| inhibition, => induced expression, =| repressed expression, --- binding, -+- dissociation, ..> indirect effect, -/- lost interaction, ... state change.
* ATM phosphorylates BRCA1
* BRCA1 --- BRIP1; BARD1; RBBP8; ABRAXAS1
* BRCA1 is linked to BRCA2 and SEM1 (relation type not given)
* RBBP8 --- MRE11
* BRIP1 --- TOPBP1
* BRCA2 --- SEM1
* RAD50 --- MRE11; RBBP8
* RAD50 is linked to NBN (relation type not given)
* BABAM1 --- BABAM2; BRCC3; ABRAXAS1
* BABAM1 is linked to UIMC1 (relation type not given)
* SYCP3 -| BRCA2

Genes:
* POLD2 (102752198): DNA polymerase delta 2, accessory subunit [K02328]
* RAD54B (102754145): RAD54 homolog B (S. cerevisiae) [K10877; EC 5.6.2.-]
* RPA4 (102754474): replication protein A4 [K10741]
* RPA3 (102755072): replication protein A3 [K10740]
* RAD51 (102755164): RAD51 recombinase [K04482]
* POLD3 (102758635): DNA polymerase delta 3, accessory subunit [K03504]
* RBBP8 (102759577): RB binding protein 8, endonuclease [K20773; EC 3.1.-.-]
* UIMC1 (102760246): ubiquitin interaction motif containing 1 [K20775]
* XRCC2 (102761610): X-ray repair cross complementing 2 [K10879]
* BRCA1 (102761726): BRCA1, DNA repair associated [K10605; EC 2.3.2.27]
* BABAM2 (102761896): brain and reproductive organ-expressed (TNFRSF1A modulator) [K12173]
* RPA1 (102762180): replication protein A1 [K07466]
* RAD51B (102763876): RAD51 paralog B [K10869]
* TOP3A (102764024): topoisomerase (DNA) III alpha [K03165; EC 5.6.2.1]
* MRE11 (102764086): MRE11 homolog, double strand break repair nuclease [K10865]
* ATM (102764679): ATM serine/threonine kinase [K04728; EC 2.7.11.1]
* BARD1 (102765107): BRCA1 associated RING domain 1 [K10683]
* RAD50 (102765582): RAD50 double strand break repair protein [K10866; EC 3.6.-.-]
* BLM (102765620): Bloom syndrome RecQ like helicase [K10901; EC 5.6.2.4]
* BRIP1 (102765897): BRCA1 interacting protein C-terminal helicase 1 [K15362; EC 5.6.2.3]
* RAD51D (102766686): RAD51 paralog D [K10871]
* BRCC3 (102766772): BRCA1/BRCA2-containing complex subunit 3 [K11864; EC 3.4.19.-]
* SYCP3 (102766840): synaptonemal complex protein 3 [K19528]
* XRCC3 (102767779): X-ray repair cross complementing 3 [K10880]
* POLD4 (102767806): DNA polymerase delta 4, accessory subunit [K03505]
* RAD54L (102768414): RAD54-like (S. cerevisiae) [K10875; EC 5.6.2.-]
* 102769261: DNA repair protein RAD51 homolog 4-like [K10871]
* TOP3B (102769332): topoisomerase (DNA) III beta [K03165; EC 5.6.2.1]
* MUS81 (102770417): MUS81 structure-specific endonuclease subunit [K08991; EC 3.1.22.-]
* BABAM1 (102770586): BRISC and BRCA1 A complex member 1 [K20776]
* NBN (102770695): nibrin [K10867]
* 102771017: DNA repair protein RAD51 homolog 4-like [K10871]
* SSBP1 (102771034): single stranded DNA binding protein 1 [K03111]
* ABRAXAS1 (102771450): family with sequence similarity 175 member A [K20774]
* RAD51C (102771490): RAD51 paralog C [K10870]
* TOPBP1 (102772085): topoisomerase (DNA) II binding protein 1 [K10728]
* POLD1 (102772389): DNA polymerase delta 1, catalytic subunit [K02327; EC 2.7.7.7]
* EME1 (102773678): essential meiotic structure-specific endonuclease 1 [K10882; EC 3.1.22.-]
* BRCA2 (102773822): BRCA2, DNA repair associated [K08775]
* RAD52 (102773844): RAD52 homolog, DNA repair protein [K10873]
* RPA2 (102774538): replication protein A2 [K10739]
* SEM1 (102775014): SEM1, 26S proteasome complex subunit [K10881]
